Organism: Desulfosporosinus acididurans. Proteins placed by automatic annotation (unreviewed entries).

Sub-pathway: D-ribose 5-phosphate from beta-D-ribopyranose
Step 1 of 2: D-ribose pyranase (EC 5.4.99.62). Genes: rbsD (DEAC_c00160, A0A0J1FWF3)
  beta-D-ribopyranose = beta-D-ribofuranose [RHEA:25432]
Step 2 of 2: ribokinase (EC 2.7.1.15). Genes: rbsK (DEAC_c00120, A0A0J1FX89)
  D-ribose + ATP = D-ribose 5-phosphate + ADP + H(+) [RHEA:13697]

Pathway: D-ribose degradation (carbohydrate metabolism) in Desulfosporosinus acididurans.
